# Viral life cycle - HIV-1 - Ensifer adhaerens OV14
KEGG pathway ead03250
Organism: Ensifer adhaerens OV14 (Prokaryotes > Bacteria > Alphaproteobacteria > Ensifer)
Genes are placed on KEGG's reference pathway by orthology. The organism may not use every step.
Class: Genetic Information Processing > Information processing in viruses

Genes:
ppiA (OV14_2851): peptidyl-prolyl cis-trans isomerase, cyclophilin type [K03767; EC 5.2.1.8]
